Carbon fixation pathways in prokaryotes - Acetivibrio thermocellus ATCC 27405
KEGG pathway cth00720
Organism: Acetivibrio thermocellus ATCC 27405 (Prokaryotes > Bacteria > Clostridia > Acetivibrio)
Derived from the reference map by orthology, which does not show that the pathway is active here.
Class: Metabolism > Energy metabolism

Phosphate acetyltransferase-acetate kinase pathway, acetyl-CoA => acetate (module M00579, complete in this genome)
1) Acetyl-CoA <=> Acetyl phosphate. Acetyl-CoA + Orthophosphate <=> CoA + Acetyl phosphate (R00230, EC 2.3.1.8). Catalysed by phosphate acetyltransferase: Cthe_1029.
2) Acetyl phosphate <=> Acetate. ATP + Acetate <=> ADP + Acetyl phosphate (R00315, EC 2.7.2.1). Catalysed by acetate kinase: Cthe_1028.

Reductive acetyl-CoA pathway (Wood-Ljungdahl pathway) (module M00377, partly present)
1) CO2 => CO. CO + H2O + 2 Oxidized ferredoxin <=> CO2 + 2 Reduced ferredoxin + 2 H+ (R07157, EC 1.2.7.4). Catalysed by anaerobic carbon-monoxide dehydrogenase iron sulfur subunit: Cthe_0199; anaerobic carbon-monoxide dehydrogenase catalytic subunit: Cthe_2801.
2) From the substrate of step 1: CO2 => Formate. Reaction R00134 or R12754. No gene is listed for this step.
3) Formate + Tetrahydrofolate => 10-Formyltetrahydrofolate. Tetrahydrofolate + Formate + ATP <=> ADP + Orthophosphate + 10-Formyltetrahydrofolate (R00943, EC 6.3.4.3). Catalysed by formate--tetrahydrofolate ligase: Cthe_2399.
4) 10-Formyltetrahydrofolate => 5,10-Methenyltetrahydrofolate. 5,10-Methenyltetrahydrofolate + H2O <=> 10-Formyltetrahydrofolate + H+ (R01655, EC 3.5.4.9). Catalysed by methylenetetrahydrofolate dehydrogenase (NADP+) / methenyltetrahydrofolate cyclohydrolase: Cthe_1093.
5) 5,10-Methenyltetrahydrofolate => 5,10-Methylenetetrahydrofolate. 5,10-Methylenetetrahydrofolate + NADP+ <=> 5,10-Methenyltetrahydrofolate + NADPH (R01220, EC 1.5.1.5). Catalysed by methylenetetrahydrofolate dehydrogenase (NADP+) / methenyltetrahydrofolate cyclohydrolase: Cthe_1093.
6) 5,10-Methylenetetrahydrofolate => 5-Methyltetrahydrofolate. 5-Methyltetrahydrofolate + NAD+ <=> 5,10-Methylenetetrahydrofolate + NADH + H+ (R07168, EC 1.5.1.54). Catalysed by methylenetetrahydrofolate reductase (NADH): Cthe_0099.
7) CO + 5-Methyltetrahydrofolate => Tetrahydrofolate + Acetyl-CoA. Reaction R02289 then R08433 or R10243. No gene is listed for this step.

Further reactions
* Fumarate <=> (S)-Malate. (S)-Malate <=> Fumarate + H2O (R01082, EC 4.2.1.2). Catalysed by fumarate hydratase subunit alpha: Cthe_3090; fumarate hydratase subunit beta: Cthe_3091.
* Acetyl-CoA => Pyruvate. 2 Reduced ferredoxin + Acetyl-CoA + CO2 + 2 H+ <=> 2 Oxidized ferredoxin + Pyruvate + CoA (R01196, EC 1.2.7.1, 1.2.7.11). Catalysed by pyruvate ferredoxin oxidoreductase alpha subunit: Cthe_2392, Cthe_2796; pyruvate ferredoxin oxidoreductase beta subunit: Cthe_2393, Cthe_2797; pyruvate ferredoxin oxidoreductase delta subunit: Cthe_2391, Cthe_2795; pyruvate ferredoxin oxidoreductase gamma subunit: Cthe_2390, Cthe_2794; 2-oxoglutarate/2-oxoacid ferredoxin oxidoreductase subunit alpha: Cthe_0866; 2-oxoglutarate/2-oxoacid ferredoxin oxidoreductase subunit beta: Cthe_0865; pyruvate-ferredoxin/flavodoxin oxidoreductase: Cthe_3120.
* Acetyl-CoA => Pyruvate. Pyruvate + CoA + Oxidized flavodoxin <=> Acetyl-CoA + CO2 + Reduced flavodoxin (R10866, EC 1.2.8.1). Catalysed by pyruvate-ferredoxin/flavodoxin oxidoreductase: Cthe_3120.
* Pyruvate => Phosphoenolpyruvate. ATP + Pyruvate + H2O <=> AMP + Phosphoenolpyruvate + Orthophosphate (R00199, EC 2.7.9.2). Catalysed by pyruvate, water dikinase: Cthe_1253.
* Pyruvate => Phosphoenolpyruvate. ATP + Pyruvate + Orthophosphate <=> AMP + Phosphoenolpyruvate + Diphosphate (R00206, EC 2.7.9.1). Catalysed by pyruvate, orthophosphate dikinase: Cthe_1308.
* Succinyl-CoA => 2-Oxoglutarate. 2 Reduced ferredoxin + Succinyl-CoA + CO2 + 2 H+ <=> 2 Oxidized ferredoxin + 2-Oxoglutarate + CoA (R01197, EC 1.2.7.11, 1.2.7.3). Catalysed by 2-oxoglutarate/2-oxoacid ferredoxin oxidoreductase subunit alpha: Cthe_0866; 2-oxoglutarate/2-oxoacid ferredoxin oxidoreductase subunit beta: Cthe_0865; 2-oxoglutarate ferredoxin oxidoreductase subunit delta: Cthe_0867; 2-oxoglutarate ferredoxin oxidoreductase subunit gamma: Cthe_0864.
* 2-Oxoglutarate => Isocitrate. Isocitrate + NADP+ <=> 2-Oxoglutarate + CO2 + NADPH + H+ (R00267, EC 1.1.1.42). Catalysed by isocitrate dehydrogenase: Cthe_0285.
* Acetate => Acetyl-CoA. ATP + Acetate + CoA <=> AMP + Diphosphate + Acetyl-CoA (R00235, EC 6.2.1.1). Catalysed by acetyl-CoA synthetase: Cthe_0551.

Modules complete in this genome
* Phosphate acetyltransferase-acetate kinase pathway, acetyl-CoA => acetate (M00579)
